One subsystem of EMBL GEMs Pelobacter acetylenicus DSM 3246, a genome-scale metabolic model of Pelobacter acetylenicus DSM 3246: 11 reactions and 17 genes.
The model file names no subsystems; reactions are grouped by the subsystem or pathway that their identifiers have in BiGG, VMH, KEGG or MetaCyc, so a group may be only a fragment of its pathway.

reaction | equation | compartment | EC | gene rule | PMID
Acetate kinase | Acetate + ATP ⇌ Acetyl phosphate + ADP | cytosol | 2.7.2.15 | WP_072286918.1 | -
Phosphotransacetylase | Acetyl-CoA + Phosphate ⇌ Acetyl phosphate + CoA | cytosol | 2.3.1.8 | WP_072286919.1 | -
Acetyl-CoA synthetase | Acetate + ATP + CoA → Acetyl-CoA + AMP + Diphosphate | cytosol | 6.2.1.1 | WP_083558809.1 | -
Acetaldehyde dehydrogenase (acetylating) | Acetaldehyde + CoA + NAD+ ⇌ Acetyl-CoA + H+ + NADH | cytosol | 1.2.1.10 | WP_072285768.1 or WP_072286859.1 or WP_072287321.1 | -
Acetaldehyde dehydrogenase | Acetyl-CoA + 2 H+ + 2 NADH → CoA + Ethanol + 2 NAD+ | cytosol | - | WP_072286859.1 | -
Alcohol dehydrogenase (ethanol) | Ethanol + NAD+ ⇌ Acetaldehyde + H+ + NADH | cytosol | 1.1.1.71 | WP_072285541.1 or WP_072285778.1 or WP_072286463.1 or WP_072286466.1 or WP_072286859.1 or WP_072287321.1 or WP_072287404.1 | -
Alcohol dehydrogenase  reverse rxn  acetaldehyde   ethanol | Acetaldehyde + H+ + NADH → Ethanol + NAD+ | cytosol | 1.1.1.71 | WP_072285541.1 or WP_072285778.1 or WP_072286859.1 or WP_072287404.1 | -
Succinyl-CoA:acetate CoA transferase | Acetate + Succinyl-CoA ⇌ Acetyl-CoA + Succinate | cytosol | 2.8.3.18 | WP_072287070.1 | -
Pyruvate formate lyase | CoA + Pyruvate → Acetyl-CoA + Formate | cytosol | 2.3.1.54 | (WP_072286961.1 and WP_072288152.1) or (WP_072287145.1 and WP_072287151.1) | -
Pyruvate synthase | CoA + 2 Flavodoxin semi oxidized + Pyruvate → Acetyl-CoA + CO2 + 2 Flavodoxin reduced + H+ | cytosol | - | - | -
Pyruvate decarboxylase | H+ + Pyruvate → Acetaldehyde + CO2 | cytosol | 4.1.1.1 | WP_072285779.1 | -

Subsystem: Pyruvate metabolism